MapMan bin: RNA processing > RNA surveillance > non-canonical RNA decapping and decay > decapping nuclease (DXO1)
Species: Lactuca sativa
Database: MapMan bin assignment (PLAZA 5.0)
Identifier: 16.4.3.1
Parent bin: RNA processing > RNA surveillance > non-canonical RNA decapping and decay

Genes assigned to this bin (1):
- Lsat_1_v5_gn_6_94760
